Vesicle trafficking > endocytic trafficking > ESCRT-mediated sorting > ESCRT-III complex > component VPS24
Populus trichocarpa, MapMan bin assignment (PLAZA 5.0)

Identifier: 22.4.1.3.4
Parent bin: Vesicle trafficking > endocytic trafficking > ESCRT-mediated sorting > ESCRT-III complex

Genes assigned to this bin (2):
- LOC18098242 (vacuolar protein sorting-associated protein 24 homolog 1)
- LOC7494932 (vacuolar protein sorting-associated protein 24 homolog 1)
